Organism: Allium sativum
Source: MapMan bin assignment (PLAZA 5.0)

Class I interference-sensitive pathway (13):
Asa0G01398 Asa1G00644 Asa1G00685 Asa2G02175 Asa2G05223 Asa4G02240 Asa6G01765 Asa6G02258 Asa7G06438 Asa7G06702 Asa8G04430 Asa8G05683 Asa8G05904

Class II interference-insensitive pathway (7):
Asa6G03769, Asa7G00981, Asa5G04399, Asa5G01507, Asa6G05678, Asa6G01993, Asa5G02002

RTR Holliday junction dissolution complex (4):
Asa2G06014, Asa6G03721, Asa2G06418, Asa0G00503

FANCM-MHF DNA remodeling complex (3):
Asa5G04474, Asa8G04250, Asa5G03346

FIGL1-FLIP regulator complex (4):
Asa7G01657, Asa7G01655, Asa8G03814, Asa7G01656

MapMan bin: Cell cycle organisation > mitosis and meiosis > meiotic recombination > meiotic crossover
Identifier: 13.3.5.5
Parent bin: Cell cycle organisation > mitosis and meiosis > meiotic recombination
Child terms with annotated genes: Cell cycle organisation > mitosis and meiosis > meiotic recombination > meiotic crossover > class I interference-sensitive crossover pathway (13); Cell cycle organisation > mitosis and meiosis > meiotic recombination > meiotic crossover > class II interference-insensitive crossover pathway (7); Cell cycle organisation > mitosis and meiosis > meiotic recombination > meiotic crossover > RTR Holliday junction dissolution complex (4); Cell cycle organisation > mitosis and meiosis > meiotic recombination > meiotic crossover > FANCM-MHF DNA remodeling complex (3); Cell cycle organisation > mitosis and meiosis > meiotic recombination > meiotic crossover > FIGL1-FLIP meiotic crossover regulator complex (4)
